Target: Hes7
Organism: Mus musculus (translated from human by orthology)
Evidence: text mining, prediction, high-throughput screens or automatic expansion of pathway diagrams; not curated as such by hand
Identifier: Q8BKT2
Protein name: Transcription factor HES-7

Text-mined or predicted regulation:
- Prdm14 (PR domain zinc finger protein 14) regulates transcription of Hes7 [PAZAR, DoRothEA confidence D; PMID 20953172]
- Transcription factors without a cited paper, each regulates transcription of Hes7: Bdp1, Ep300, Gtf2b, Hsf1, Nr3c1, Polr3a, Znf263 [ENCODE-proximal]; Cebpa, Ctcf, E2f1, Ets1, Fos, Foxp1, Gata2, Stat1 [PAZAR, DoRothEA confidence D]; E2f6, Hinfp, Mbd3, Srebf2 [ReMap, DoRothEA confidence D]; Tbp [ENCODE-proximal, ReMap, DoRothEA confidence D]